Organism: Neisseria elongata subsp. glycolytica ATCC 29315
Category: Metabolite Pathway / Metabolic
Propagated by homology from SMP0002076

Summary:
Most bacteria, including Escherichia coli, are composed of murein which protects and stabilizes the cell wall. Over half of the murein is broken down by Escherichia coli and recycled for the next generation. The main muropeptide is GlcNAc-anhydro-N-acetylmuramic acid (anhMurNAc)-l-Ala-γ-d-Glu-meso-Dap-d-Ala which enters the cytoplasm by AmpG protein. The peptide is then released from the muropeptide. 1,6-Anhydro-N-acetylmuramic acid (anhMurNAc) is recycled by its conversion to N-acetylglucosamine-phosphate (GlcNAc-P). The sugar is phosphorylated by anhydro-N-acetylmuramic acid kinase (AnmK) to produce MurNAc-P. Etherase cleaves MurNAc-P to produce N-acetyl-D-glucosamine 6-phosphate. The product can undergo further degradation or be recycled into peptidoglycan monomers. The pathway's final product is a peptidoglycan biosynthesis precursor, UDP-N-acetyl-α-D-muramate. The enzyme muropeptide ligase (mpl), attaches the recovered Ala-Glu-DAP tripeptide to the precursor UDP-N-acetyl-α-D-muramate to return to the peptide to the peptidoglycan biosynthetic pathway to synthesize the cell wall.

Reactions among these elements:
1. 1,6-anhydro-N-acetyl-β-muramate + Adenosine triphosphate + Water => N-Acetylmuramate 6-phosphate + Adenosine diphosphate + Hydrogen Ion; enzyme: Anhydro-N-acetylmuramic acid kinase
2. D-glucosamine 6-phosphate <=> Glucosamine-1P; enzyme: phosphoglucosamine mutase

Proteins:
Bifunctional protein glmU; Beta-hexosaminidase; 1,6-anhydro-N-acetylmuramyl-L-alanine amidase AmpD; Anhydro-N-acetylmuramic acid kinase; Glutamine--fructose-6-phosphate aminotransferase [isomerizing]; Phosphoglucosamine mutase; MFS transporter

Genes in the diagram:
glmU, nagZ, NEIELOOT_00946, anmK, glmS, NEIELOOT_02809, glmM

Compounds and other labels in the diagram:
1,6-anhydro-N-acetyl-β-muramate; Acetic acid; Acetyl-CoA; Adenosine diphosphate; Adenosine triphosphate; Coenzyme A; D-glucosamine 6-phosphate; D-Lactic acid; diphosphate; GlcNAc-1,6-anhMurNAc-L-Ala-?-D-Glu-DAP-D-Ala; Glucosamine-1P; Hydrogen Ion; L-Ala-γ-D-Glu-DAP-D-Ala; Lipopolysaccharide; N-Acetyl-D-glucosamine; N-Acetyl-D-Glucosamine 6-Phosphate; N-Acetyl-glucosamine 1-phosphate; N-acetyl-β-D-glucosamine(anhydrous)-N-acetylmuramate; N-Acetylmuramate 6-phosphate; Protein; Uridine diphosphate-N-acetylglucosamine; Uridine triphosphate; Water

Pathway: 1,6-Anhydro-N-acetylmuramic Acid Recycling (SMP0478917, PW500762)